UMP biosynthesis via de novo pathway in Novosphingobium subterraneum

Class: Pyrimidine metabolism. Proteins placed by automatic annotation (unreviewed entries).

Sub-pathway: (S)-dihydroorotate from bicarbonate
Step 1 of 3: carbamoyl-phosphate synthase (glutamine-hydrolyzing) (EC 6.3.5.5); glutaminase (EC 3.5.1.2). Genes: carA (NJ75_00548, A0A0B9AIK3)
  hydrogencarbonate + L-glutamine + 2 ATP + H2O = carbamoyl phosphate + L-glutamate + 2 ADP + phosphate + 2 H(+) [RHEA:18633]
  L-glutamine + H2O = L-glutamate + NH4(+) [RHEA:15889]
Step 1 of 3: carbamoyl-phosphate synthase (glutamine-hydrolyzing) (EC 6.3.5.5); carbamoyl-phosphate synthase (ammonia) (EC 6.3.4.16). Genes: carB (NJ75_00546, A0A0B9A1B5)
  hydrogencarbonate + L-glutamine + 2 ATP + H2O = carbamoyl phosphate + L-glutamate + 2 ADP + phosphate + 2 H(+) [RHEA:18633]
  hydrogencarbonate + NH4(+) + 2 ATP = carbamoyl phosphate + 2 ADP + phosphate + 2 H(+) [RHEA:18029]
Step 2 of 3: aspartate carbamoyltransferase (EC 2.1.3.2). Genes: pyrB (NJ75_03162, A0A0B8ZMD5)
  carbamoyl phosphate + L-aspartate = N-carbamoyl-L-aspartate + phosphate + H(+) [RHEA:20013]
Step 3 of 3: dihydroorotase (EC 3.5.2.3). Genes: pyrC (NJ75_01334, A0A0B9AFR6)
  (S)-dihydroorotate + H2O = N-carbamoyl-L-aspartate + H(+) [RHEA:24296]

Sub-pathway: orotate from (S)-dihydroorotate (quinone route)
Step 1 of 1: dihydroorotate dehydrogenase (quinone) (EC 1.3.5.2). Genes: pyrD (NJ75_01536, A0A0B8ZX97)
  (S)-dihydroorotate + a quinone = orotate + a quinol [RHEA:30187]

Sub-pathway: UMP from orotate
Step 1 of 2: orotate phosphoribosyltransferase (EC 2.4.2.10). Genes: pyrE (NJ75_01310, A0A0B8ZPL4)
  orotidine 5'-phosphate + diphosphate = orotate + 5-phospho-alpha-D-ribose 1-diphosphate [RHEA:10380]
Step 2 of 2: orotidine-5'-phosphate decarboxylase (EC 4.1.1.23). Genes: pyrF (NJ75_02182, A0A0B9A7H6)
  orotidine 5'-phosphate + H(+) = UMP + CO2 [RHEA:11596]
